Organism: Baia soyae. Proteins placed by automatic annotation (unreviewed entries).

Sub-pathway: iminoaspartate from L-aspartate (oxidase route)
Step 1 of 1: L-aspartate oxidase (EC 1.4.3.16). Genes: EDD57_1613 (A0A4R2RNY8)
  L-aspartate + O2 = iminosuccinate + H2O2 [RHEA:25876]

Sub-pathway: nicotinate D-ribonucleotide from nicotinate
Step 1 of 1: nicotinate phosphoribosyltransferase (EC 6.3.4.21). Genes: EDD57_11848 (A0A4R2RYY7)
  5-phospho-alpha-D-ribose 1-diphosphate + nicotinate + ATP + H2O = nicotinate beta-D-ribonucleotide + ADP + phosphate + diphosphate [RHEA:36163]

Sub-pathway: quinolinate from L-kynurenine
Step 2 of 3: kynureninase (EC 3.7.1.3). Genes: kynU (EDD57_14517, A0A4R2RMP2)
  3-hydroxy-L-kynurenine + H2O = 3-hydroxyanthranilate + L-alanine + H(+) [RHEA:25143]
  L-kynurenine + H2O = anthranilate + L-alanine + H(+) [RHEA:16813]

Sub-pathway: quinolinate from iminoaspartate
Step 1 of 1: quinolinate synthase (EC 2.5.1.72). Genes: nadA (EDD57_1615, A0A4R2RF82)
  iminosuccinate + dihydroxyacetone phosphate = quinolinate + phosphate + 2 H2O + H(+) [RHEA:25888]

Sub-pathway: nicotinate D-ribonucleotide from quinolinate
Step 1 of 1: nicotinate-nucleotide diphosphorylase (carboxylating) (EC 2.4.2.19). Genes: EDD57_1614 (A0A4R2RDK3)
  nicotinate beta-D-ribonucleotide + CO2 + diphosphate = quinolinate + 5-phospho-alpha-D-ribose 1-diphosphate + 2 H(+) [RHEA:12733]

Sub-pathway: deamido-NAD(+) from nicotinate D-ribonucleotide
Step 1 of 1: nicotinate-nucleotide adenylyltransferase (EC 2.7.7.18). Genes: nadD (EDD57_11012, A0A4R2S219)
  nicotinate beta-D-ribonucleotide + ATP + H(+) = deamido-NAD(+) + diphosphate [RHEA:22860]

Sub-pathway: NAD(+) from deamido-NAD(+) (ammonia route)
Step 1 of 1: NAD(+) synthase (EC 6.3.1.5). Genes: nadE (EDD57_1317, A0A4R2RQS4)
  deamido-NAD(+) + NH4(+) + ATP = AMP + diphosphate + NAD(+) + H(+) [RHEA:21188]

Pathway: NAD(+) biosynthesis (cofactor biosynthesis) in Baia soyae.
